L-proline degradation

Organism: Quercus suber
Source: CorkoakCyc enzyme list, placed on PMN pathways by enzyme name (computationally predicted pathway/genome database)

Reactions in order:
1. an electron-transfer quinone + L-proline [in] => an electron-transfer quinol + H+ [in] + (S)-1-pyrroline-5-carboxylate [in] (EC 1.5.5.2; RXN-14903; location: inner membrane (sensu Gram-negative Bacteria))
   enzyme: proline dehydrogenase, encoded by LOC112002769, LOC111995692, LOC112031419, LOC112032679, LOC111986528, LOC112015740
2. H+ + H2O + (S)-1-pyrroline-5-carboxylate <=> L-glutamate 5-semialdehyde (SPONTPRO-RXN; spontaneous)
3. L-glutamate 5-semialdehyde + H2O + NAD+ => L-glutamate + NADH + 2 H+ (EC 1.2.1.88; RXN-14116)
   enzyme: 1-pyrroline-5-carboxylate dehydrogenase, encoded by LOC111993575, LOC112024108, LOC112031421, LOC112014299, LOC111987570, LOC112001264

Genes (12): LOC112002769, LOC111995692, LOC112031419, LOC112032679, LOC111986528, LOC112015740, LOC111993575, LOC112024108, LOC112031421, LOC112014299, LOC111987570, LOC112001264

Identifier: PROUT-PWY
Synonyms: L-proline utilization
Pathway class: L-proline Degradation
Evidence in the reference record: experimental

Summary (from the reference record of this pathway):
Like in other organisms, proline degradation in plants is catalyzed by sequential actions of two enzymes, proline dehydrogenase 1 and 1-pyrroline-5-carboxylate dehydrogenase. The cofactor of the former is unknown, whereas 1-pyrroline-5-carboxylate dehydrogenase uses both NAD+ and NADP+ as a cofactor, with a preference for NAD+. Both enzymes are localized in the mitochondria [PMID 12223682].
